EMBL GEMs Nocardiopsis kunsanensis DSM 44524: Folate Metabolism
Organism: Nocardiopsis kunsanensis DSM 44524
11 reactions and 11 genes.
The model file names no subsystems; reactions are grouped by the subsystem or pathway that their identifiers have in BiGG, VMH, KEGG or MetaCyc, so a group may be only a fragment of its pathway.

1. Glycolaldehyde dehydrogenase, EC 1.2.1.21
   Glycolaldehyde + H2O + NAD+ => Glycolate + 2 H+ + NADH  (cytosol)
   Genes: WP_017576182.1 or WP_017576398.1 or WP_026115957.1

2. 2-amino-4-hydroxy-6-hydroxymethyldihydropteridine diphosphokinase
   ATP + 2 Amino 4 hydroxy 6 hydroxymethyl 7 8 dihydropteridine => AMP + H+ + 2 Amino 4 hydroxy 6 hydroxymethyl 7 8 dihydropteridine diphosphate  (cytosol)
   Genes: WP_017575803.1

3. Dihydropteroate synthase, EC 2.5.1.15
   4-Aminobenzoate + 2 Amino 4 hydroxy 6 hydroxymethyl 7 8 dihydropteridine diphosphate => Dihydropteroate + Diphosphate  (cytosol)
   Genes: WP_017575800.1 or WP_017578366.1

4. Methylenetetrahydrofolate dehydrogenase (NADP), EC 1.5.1.5
   5,10-Methylenetetrahydrofolate + NADP+ <=> 5,10-Methenyltetrahydrofolate + NADPH  (cytosol)
   Genes: WP_017574233.1

5. Methenyltetrahydrofolate cyclohydrolase, EC 3.5.4.9
   H2O + 5,10-Methenyltetrahydrofolate <=> 10-Formyltetrahydrofolate + H+  (cytosol)
   Genes: WP_017574233.1

6. Formyltetrahydrofolate deformylase, EC 3.5.1.10
   10-Formyltetrahydrofolate + H2O => Formate + H+ + 5,6,7,8-Tetrahydrofolate  (cytosol)
   Genes: WP_026115987.1

7. Tetrahydrofolate aminomethyltransferase, EC 2.1.2.10
   H2O + 5,10-Methenyltetrahydrofolate => 5-Formyltetrahydrofolate + H+  (cytosol)

8. Aminomethyltransferase, EC 2.1.2.10
   5-Formyltetrahydrofolate + H+ => H2O + 5,10-Methenyltetrahydrofolate  (cytosol)
   Genes: WP_017574375.1 or WP_017577587.1

9. 5 formethyltetrahydrofolate cyclo ligase, EC 6.3.3.2
   5-Formyltetrahydrofolate + ATP => ADP + 5,10-Methenyltetrahydrofolate + Phosphate  (cytosol)
   Genes: WP_017574375.1

10. Methylenetetrahydrofolate dehydrogenase  NAD, EC 1.5.1.15
   5,10-Methylenetetrahydrofolate + NAD+ => 5,10-Methenyltetrahydrofolate + NADH  (cytosol)
   Genes: WP_017574233.1

11. 5 10 methylenetetrahydrofolatereductase  NADPH, EC 1.5.1.20
   2 H+ + 5,10-Methylenetetrahydrofolate + NADPH => 5-Methyltetrahydrofolate + NADP+  (cytosol)
   Genes: WP_026115864.1

Genes: WP_017575800.1, WP_017578366.1, WP_017574375.1, WP_017577587.1, WP_026115987.1, WP_017576182.1, WP_017576398.1, WP_026115957.1, WP_017575803.1, WP_017574233.1, WP_026115864.1